Amino sugar and nucleotide sugar metabolism - Corynebacterium epidermidicanis
KEGG pathway cei00520
Organism: Corynebacterium epidermidicanis (Prokaryotes > Bacteria > Actinomycetota > Corynebacterium)
The steps and any description are KEGG's general ones. This genome's genes are matched to them by orthology.
Class: Metabolism > Glycan biosynthesis and metabolism

UDP-MurNAc biosynthesis, Fru-6P => UDP-MurNAc (module M00995, complete in this genome):
(1) D-Fructose 6-phosphate => D-Glucosamine 6-phosphate. L-Glutamine + D-Fructose 6-phosphate <=> L-Glutamate + D-Glucosamine 6-phosphate (R00768, EC 2.6.1.16). Catalysed by glutamine---fructose-6-phosphate transaminase (isomerizing): glmS (CEPID_02360).
(2) D-Glucosamine 6-phosphate <=> alpha-D-Glucosamine 1-phosphate. alpha-D-Glucosamine 1-phosphate <=> D-Glucosamine 6-phosphate (R02060, EC 5.4.2.10). Catalysed by phosphoglucosamine mutase: glmM (CEPID_02335).
(3) alpha-D-Glucosamine 1-phosphate => N-Acetyl-alpha-D-glucosamine 1-phosphate. Acetyl-CoA + alpha-D-Glucosamine 1-phosphate <=> CoA + N-Acetyl-alpha-D-glucosamine 1-phosphate (R05332, EC 2.3.1.157). Catalysed by bifunctional UDP-N-acetylglucosamine pyrophosphorylase / glucosamine-1-phosphate N-acetyltransferase: glmU (CEPID_04240).
(4) N-Acetyl-alpha-D-glucosamine 1-phosphate => UDP-N-acetyl-alpha-D-glucosamine. UTP + N-Acetyl-alpha-D-glucosamine 1-phosphate <=> Diphosphate + UDP-N-acetyl-alpha-D-glucosamine (R00416, EC 2.7.7.23). Catalysed by bifunctional UDP-N-acetylglucosamine pyrophosphorylase / glucosamine-1-phosphate N-acetyltransferase: glmU.
(5) UDP-N-acetyl-alpha-D-glucosamine => UDP-N-acetyl-3-(1-carboxyvinyl)-D-glucosamine. Phosphoenolpyruvate + UDP-N-acetyl-alpha-D-glucosamine <=> UDP-N-acetyl-3-(1-carboxyvinyl)-D-glucosamine + Orthophosphate (R00660, EC 2.5.1.7). Catalysed by UDP-N-acetylglucosamine 1-carboxyvinyltransferase: murA (CEPID_10270).
(6) UDP-N-acetyl-3-(1-carboxyvinyl)-D-glucosamine => UDP-N-acetylmuramate. UDP-N-acetylmuramate + NAD+ <=> UDP-N-acetyl-3-(1-carboxyvinyl)-D-glucosamine + NADH + H+ (R03191, EC 1.3.1.98). Catalysed by UDP-N-acetylmuramate dehydrogenase: murB (CEPID_11175). Alternatively: UDP-N-acetylmuramate + NADP+ <=> UDP-N-acetyl-3-(1-carboxyvinyl)-D-glucosamine + NADPH + H+ (R03192, EC 1.3.1.98). Catalysed by UDP-N-acetylmuramate dehydrogenase: murB.

UDP-Glc biosynthesis, Glc => UDP-Glc (module M00549, complete in this genome):
(1) alpha-D-Glucose => alpha-D-Glucose 6-phosphate. ATP + alpha-D-Glucose <=> ADP + alpha-D-Glucose 6-phosphate (R01786, EC 2.7.1.2). Catalysed by glucokinase: CEPID_08465, CEPID_10015. Alternatively: Polyphosphate + alpha-D-Glucose <=> Polyphosphate + alpha-D-Glucose 6-phosphate (R02189, EC 2.7.1.63). Catalysed by polyphosphate glucokinase: ppgK (CEPID_07285).
(2) alpha-D-Glucose 6-phosphate <=> D-Glucose 1-phosphate. D-Glucose 1-phosphate <=> alpha-D-Glucose 6-phosphate (R00959, EC 5.4.2.2). Catalysed by phosphoglucomutase: pgm (CEPID_10230).
(3) D-Glucose 1-phosphate <=> UDP-glucose. UTP + D-Glucose 1-phosphate <=> Diphosphate + UDP-glucose (R00289, EC 2.7.7.9). Catalysed by UTP--glucose-1-phosphate uridylyltransferase: galU2 (CEPID_04045).

GDP-Man biosynthesis, Fru-6P => GDP-Man (module M01000, complete in this genome):
(1) D-Fructose 6-phosphate <=> D-Mannose 6-phosphate. D-Mannose 6-phosphate <=> D-Fructose 6-phosphate (R00772, EC 5.3.1.8). Catalysed by mannose-6-phosphate isomerase: manA (CEPID_03240).
(2) D-Mannose 6-phosphate <=> D-Mannose 1-phosphate (R01818, EC 5.4.2.8). Catalysed by phosphomannomutase: pmmB (CEPID_02810), pmmA (CEPID_03230).
(3) D-Mannose 1-phosphate <=> GDP-mannose. GTP + D-Mannose 1-phosphate <=> Diphosphate + GDP-mannose (R00885, EC 2.7.7.13). Catalysed by mannose-1-phosphate guanylyltransferase: CEPID_03210.

UDP-Gal biosynthesis, Gal => UDP-Gal (module M00554, complete in this genome):
(1) alpha-D-Galactose => alpha-D-Galactose 1-phosphate. ATP + alpha-D-Galactose <=> ADP + alpha-D-Galactose 1-phosphate (R01092, EC 2.7.1.6). Catalysed by galactokinase: CEPID_08725, galK (CEPID_09245).
(2) alpha-D-Galactose 1-phosphate <=> UDP-alpha-D-galactose. UDP-glucose + alpha-D-Galactose 1-phosphate <=> D-Glucose 1-phosphate + UDP-alpha-D-galactose (R00955, EC 2.7.7.12). Catalysed by UDPglucose--hexose-1-phosphate uridylyltransferase: galT (CEPID_09250).

UDP-Galf biosynthesis, UDP-Glc => UDP-Galf (module M01004, complete in this genome):
(1) UDP-glucose <=> UDP-alpha-D-galactose (R00291, EC 5.1.3.2). Catalysed by UDP-glucose 4-epimerase: galE (CEPID_07335), galE1 (CEPID_11295).
(2) UDP-alpha-D-galactose <=> UDP-alpha-D-galactofuranose (R00505, EC 5.4.99.9). Catalysed by UDP-galactopyranose mutase: glf (CEPID_11685).

Further reactions:
UDP-glucose => UDP-glucuronate. UDP-glucose + H2O + 2 NAD+ <=> UDP-glucuronate + 2 NADH + 2 H+ (R00286, EC 1.1.1.22). Catalysed by UDPglucose 6-dehydrogenase: CEPID_11380.
D-Glucosamine 6-phosphate => D-Fructose 6-phosphate. D-Glucosamine 6-phosphate + H2O <=> D-Fructose 6-phosphate + Ammonia (R00765, EC 3.5.99.6). Catalysed by glucosamine-6-phosphate deaminase: nagB (CEPID_10000).
UDP-N-acetyl-alpha-D-glucosamine <=> UDP-N-acetyl-D-mannosamine (R00420, EC 5.1.3.14). Catalysed by UDP-N-acetylglucosamine 2-epimerase (non-hydrolysing): CEPID_00720, CEPID_02725.
N-Acetyl-D-mannosamine 6-phosphate <=> N-Acetyl-D-glucosamine 6-phosphate. N-Acetyl-D-glucosamine 6-phosphate <=> N-Acetyl-D-mannosamine 6-phosphate (R02087, EC 5.1.3.9). Catalysed by N-acylglucosamine-6-phosphate 2-epimerase: nanE (CEPID_10010).
N-Acetyl-D-glucosamine 6-phosphate => D-Glucosamine 6-phosphate. N-Acetyl-D-glucosamine 6-phosphate + H2O <=> D-Glucosamine 6-phosphate + Acetate (R02059, EC 3.5.1.25). Catalysed by N-acetylglucosamine-6-phosphate deacetylase: nagA1 (CEPID_10005).
Chitobiose => N-Acetyl-D-glucosamine. Chitobiose + H2O <=> 2 N-Acetyl-D-glucosamine (R00022, EC 3.2.1.52). Catalysed by beta-N-acetylhexosaminidase: nagA2 (CEPID_11465).
alpha-D-Glucose 6-phosphate <=> beta-D-Fructose 6-phosphate (R02740, EC 5.3.1.9). Catalysed by glucose-6-phosphate isomerase: pgi (CEPID_03855).
alpha-D-Glucose 6-phosphate <=> D-Fructose 6-phosphate (R13199, EC 5.3.1.9). Catalysed by glucose-6-phosphate isomerase: pgi.
D-Glucose 1-phosphate <=> ADP-glucose. ATP + D-Glucose 1-phosphate <=> Diphosphate + ADP-glucose (R00948, EC 2.7.7.27). Catalysed by glucose-1-phosphate adenylyltransferase: glgC (CEPID_04770).
D-Glucose 1-phosphate => dTDP-glucose. dTTP + D-Glucose 1-phosphate <=> Diphosphate + dTDP-glucose (R02328, EC 2.7.7.24). Catalysed by glucose-1-phosphate thymidylyltransferase: rmlA (CEPID_00745).
UDP-L-arabinose <=> UDP-L-arabinofuranose (R09009, EC 5.4.99.9). Catalysed by UDP-galactopyranose mutase: glf.

Compounds on the reference map, across all species:
UDP-glucose; D-Glucose; UDP-N-acetyl-alpha-D-glucosamine; UDP-alpha-D-galactose; D-Fructose 6-phosphate; D-Fructose; GDP-mannose; D-Glucose 1-phosphate; N-Acetyl-D-glucosamine; D-Mannose; UDP-glucuronate; D-Xylose; UDP-D-xylose; D-Glucuronate; UDP-N-acetyl-D-galactosamine; D-Arabinose; L-Arabinose; alpha-D-Glucose; D-Mannose 6-phosphate; GDP-L-fucose; D-Glucosamine; D-Galacturonate; D-Glucosamine 6-phosphate; N-Acetyl-D-glucosamine 6-phosphate; GDP-glucose; alpha-D-Galactose 1-phosphate; Chitin; ADP-glucose; CDP-glucose; UDP-D-galacturonate; D-Mannose 1-phosphate; N-Acetyl-D-mannosamine; alpha-D-Glucose 6-phosphate; Pectin; Chitosan; dTDP-glucose; UDP-L-arabinose; GDP-D-mannuronate; alpha-D-Galactose; L-Fucose; UDP-N-acetylmuramate; N-Acetyl-D-galactosamine; UDP-N-acetyl-D-mannosamine; UDP-apiose; Chitobiose; D-Galactosamine; GDP-L-galactose; 1,4-beta-D-Xylan; Arabinan; N-Acetylmuramate; L-Fucose 1-phosphate; UDP-alpha-D-galactofuranose; alpha-D-Xylose 1-phosphate; beta-L-Arabinose 1-phosphate; 1-Phospho-alpha-D-galacturonate; N-Acetyl-D-mannosamine 6-phosphate; N-Acetyl-alpha-D-glucosamine 1-phosphate; UDP-N-acetyl-3-(1-carboxyvinyl)-D-glucosamine; D-Glucuronate 1-phosphate; D-Glucosaminide; alpha-D-Glucosamine 1-phosphate; N-Acetyl-D-galactosamine 6-phosphate; D-Galactosamine 6-phosphate; UDP-6-sulfoquinovose; GDP-L-gulose; alpha-D-Arabinopyranose 1-phosphate; N-Acetylmuramic acid 6-phosphate; GDP-D-arabinopyranose; N-Acetyl-alpha-D-galactosamine 1-phosphate; UDP-L-arabinofuranose; 1,6-Anhydro-N-acetyl-beta-muramate; N-Acetylmuramic acid alpha-1-phosphate; alpha-D-Galactosamine 1-phosphate

Modules complete in this genome:
UDP-Glc biosynthesis, Glc => UDP-Glc (M00549)
UDP-Gal biosynthesis, Gal => UDP-Gal (M00554)
UDP-GlcNAc biosynthesis, prokaryotes, Fru-6P => UDP-GlcNAc (M00909)
UDP-MurNAc biosynthesis, Fru-6P => UDP-MurNAc (M00995)
UDP-Galf biosynthesis, UDP-Glc => UDP-Galf (M01004)
GDP-Man biosynthesis, Fru-6P => GDP-Man (M01000)

Related pathways:
Glycolysis / Gluconeogenesis; Pentose and glucuronate interconversions; Fructose and mannose metabolism; Galactose metabolism; Starch and sucrose metabolism; Streptomycin biosynthesis; Polyketide sugar unit biosynthesis; Acarbose and validamycin biosynthesis; Biosynthesis of various nucleotide sugars; Peptidoglycan biosynthesis
